Organism: Phyllostachys edulis
Source: MapMan bin assignment (PLAZA 5.0)

Ion-chelate reductase (3):
PH02Gene00606, PH02Gene00607, PH02Gene02137

MapMan bin: Nutrient uptake > metal homeostasis > reduction-based strategy uptake
Identifier: 25.4.1
Parent bin: Nutrient uptake > metal homeostasis
Child terms with annotated genes: Nutrient uptake > metal homeostasis > reduction-based strategy uptake > metal ion-chelate reductase (FRO) (3)
